Glutathione metabolism in Puma concolor

Class: Sulfur metabolism. Proteins placed by automatic annotation (unreviewed entries).

Member: gamma-glutamyltransferase (EC 2.3.2.2); glutathione gamma-glutamate hydrolase (EC 3.4.19.13). Genes: GGT7 (A0A6P6IHP4)
  an N-terminal (5-L-glutamyl)-[peptide] + an alpha-amino acid = 5-L-glutamyl amino acid + an N-terminal L-alpha-aminoacyl-[peptide] [RHEA:23904]
  glutathione + H2O = L-cysteinylglycine + L-glutamate [RHEA:28807]
  an S-substituted glutathione + H2O = an S-substituted L-cysteinylglycine + L-glutamate [RHEA:59468]
Member: gamma-glutamyltransferase (EC 2.3.2.2); glutathione gamma-glutamate hydrolase (EC 3.4.19.13); leukotriene-C4 hydrolase (EC 3.4.19.14). Genes: GGT5 (A0A6P6ILT0)
  an N-terminal (5-L-glutamyl)-[peptide] + an alpha-amino acid = 5-L-glutamyl amino acid + an N-terminal L-alpha-aminoacyl-[peptide] [RHEA:23904]
  an S-substituted glutathione + H2O = an S-substituted L-cysteinylglycine + L-glutamate [RHEA:59468]
  glutathione + H2O = L-cysteinylglycine + L-glutamate [RHEA:28807]
  leukotriene C4 + H2O = leukotriene D4 + L-glutamate [RHEA:31563]
  S-[(2E,6E,10E)-geranylgeranyl]-L-glutathione + H2O = S-[(2E,6E,10E)-geranylgeranyl]-L-cysteinylglycine + L-glutamate [RHEA:65120]
Member: glutathione gamma-glutamate hydrolase (EC 3.4.19.13); gamma-glutamyltransferase (EC 2.3.2.2). Genes: GGT7 (A0A6P6IL81)
  glutathione + H2O = L-cysteinylglycine + L-glutamate [RHEA:28807]
  an S-substituted glutathione + H2O = an S-substituted L-cysteinylglycine + L-glutamate [RHEA:59468]
  an N-terminal (5-L-glutamyl)-[peptide] + an alpha-amino acid = 5-L-glutamyl amino acid + an N-terminal L-alpha-aminoacyl-[peptide] [RHEA:23904]
Other members. Genes: GGT5 (A0A6P6ILD8)
